Pathway: RNA degradation - Qipengyuania xiapuensis
KEGG pathway qxi03018
Organism: Qipengyuania xiapuensis (Prokaryotes > Bacteria > Alphaproteobacteria > Qipengyuania)
The steps and any description are KEGG's general ones. This genome's genes are matched to them by orthology.
Only part of this genome's gene assignments is listed here.
Class: Genetic Information Processing > Folding, sorting and degradation

Genes
  pnp (K3162_05190): polyribonucleotide nucleotidyltransferase [K00962; EC 2.7.7.8]
  eno (K3162_01965): enolase 1/2/3 [K01689; EC 4.2.1.11]
  rho (K3162_08410): transcription termination factor Rho [K03628]
  recQ (K3162_06990): ATP-dependent DNA helicase RecQ [K03654; EC 5.6.2.4]
  hfq (K3162_01435): host factor-I protein [K03666]
  dnaK (K3162_01605): molecular chaperone DnaK [K04043]
  groL (K3162_09605): chaperonin GroEL [K04077; EC 5.6.1.7]
  rnr (K3162_01550): ribonuclease R [K12573; EC 3.1.13.1]
  ppk2 (K3162_06960): polyphosphate kinase [K22468; EC 2.7.4.34]
